A KEGG organism pathway
Organism: Bombus vancouverensis nearcticus (Eukaryotes > Animals > Insects > Hymenoptera)
Genes are placed on KEGG's reference pathway by orthology. The organism may not use every step.

[Interactions and regulation (reference wiring, genes placed by orthology)]
  The complex of Abi + HSPC300 + Hem + Sra-1 activates Arpc5 group (Arpc5, Arpc4, Arpc3A, Arpc1, Arp3, Arp2, Arpc2).
  Arpc5 group activates 117154282 [ACTB_G1] group (117154282 [ACTB_G1], 117154283 [ACTB_G1], 117154284 [ACTB_G1], 117159407 [ACTB_G1], 117165392 [ACTB_G1]).
  wg group (wg, Wnt10, 117160584 [WNT4], 117163452 [WNT5], 117153536 [WNT6], 117156238 [WNT7], 117166124 [WNT11]) activates the complex of arr + fz2/fz.
  The complex of arr + fz2/fz activates dsh/117166421 [DVL].
  dsh/117166421 [DVL] inhibits the complex of 117158776 [GSK3B] + Axn + 117162117 [APC].
  p120ctn activates Vav.
  p120ctn inhibits Rho1.
  Vav activates 117153676 [CDC42]/117161644 [CDC42] and Mtl/Rac1/117159549 [RAC1].
  Rho1 activates ROCK2.
  ROCK2 indirectly activates IKKbeta.
  IKKbeta activates 117164883 [NFKBIA] by phosphorylation.
  117164883 [NFKBIA] dissociates from Rel.
  arm indirectly activates arm.
  arm dissociates from alpha-Cat.
  arm activates 117155596 [EP300].
  alpha-Cat inhibits IKKbeta.
  117158776 [GSK3B] inhibits arm by phosphorylation.
  Axn activates the complex of 117158776 [GSK3B] + 117162117 [APC] + 117166390 [CSNK1A].
  p120ctn activates RhoGAPp190.
  RhoGAPp190 inhibits Rho1.
  arm binds alpha-Cat.
  alpha-Cat binds jub, 117154282 [ACTB_G1] group and cno group (cno, pyd, Vinc, Actn).
  alpha-Cat activates the complex of kibra + Mer.
  jub indirectly activates the complex of scalloped + yki.
  jub inhibits the complex of wts + mats.
  The complex of wts + mats inhibits the complex of scalloped + yki by phosphorylation.
  cno group binds 117154282 [ACTB_G1] group.
  kibra activates the complex of wts + mats.
  Mer activates the complex of 117160444 [SAV1] + hpo.
  The complex of 117160444 [SAV1] + hpo activates wts by phosphorylation.
  Tao activates lic by phosphorylation.
  lic activates 117163900 [P38] by phosphorylation.
  117163900 [P38] activates Tao.
  Egfr indirectly activates Ras64B/Ras85D/117154840 [MRAS].
  Dsor1 activates rl by phosphorylation.
  The complex of Abi + HSPC300 + Hem + Sra-1 activates Arpc5 group.
  117154282 [ACTB_G1] group indirectly activates Grd group (Grd, Rdl, Lcch3, 117165969 [GABRA]).
  Lap1 inhibits 117153256 [SHOC2]/117155914 [SHOC2].
  117153256 [SHOC2]/117155914 [SHOC2] activates Ras64B/Ras85D/117154840 [MRAS].
  Cad99C binds the complex of Lhfpl/117154715 [LHFPL]/117158005 [LHFPL] + 117159714 [TMIE] + 117153480 [TMC]/117157683 [TMC] + 117153886 [CIB2].
  Sans/117157703 [USH1C] binds Myo61F group (Myo61F, Myo31DF, ck, 117156422 [MYO1], 117160918 [MYO1]).
  wg group activates the complex of arr + fz2/fz.
  The complex of arr + fz2/fz indirectly activates arm.
  arm activates 117155596 [EP300].
  ds binds ft.
  ft binds 117156858 [AMOTL], 117156499 [MPP5] and 117155417 [RERE].
  stan binds the complex of stan + Vang.
  kug binds 117155417 [RERE], Abi group (Abi, Hem, Sra-1, HSPC300) and ena.
  Vang activates 117160621 [PRICKLE].
  117163452 [WNT5]/117166124 [WNT11] activates the complex of stan + fz2/fz.
  The complex of stan + fz2/fz activates the complex of dsh/117166421 [DVL] + dgo.
  The complex of dsh/117166421 [DVL] + dgo activates DAAM.
  The complex of dsh/117166421 [DVL] + dgo indirectly activates Mtl/Rac1/117159549 [RAC1].
  DAAM dissociates from Rho1.
  Rho1 indirectly activates bsk.
  Mtl/Rac1/117159549 [RAC1] indirectly activates bsk.

[Genes]
  p120ctn (117161400): catenin delta-2 isoform X1 [K23491]
  Vav (117153866): protein vav isoform X1 [K05730]
  117153676: cdc42 homolog [K04393]
  117161644: cdc42 homolog [K04393]
  117159549: ras-like GTP-binding protein RhoL [K04392]
  Mtl (117164787): ras-related C3 botulinum toxin substrate 1 [K04392]
  Rac1 (117166089): ras-related protein Rac1 [K04392]
  Rho1 (117154406): ras-like GTP-binding protein Rho1 isoform X1 [K04513]
  ROCK2 (117155944): rho-associated protein kinase 2 isoform X1 [K04514; EC 2.7.11.39]
  arm (117154753): armadillo segment polarity protein isoform X1 [K02105]
  117160584: protein Wnt-1-like isoform X1 [K00408]
  117163452: protein Wnt-5b-like isoform X1 [K00444]
  117153536: protein Wnt-6-like isoform X1 [K00445]
  117156238: protein Wnt-7b isoform X1 [K00572]
  Wnt10 (117153551): protein Wnt-10b-like [K01357]
  117166124: protein Wnt-11b-2-like isoform X1 [K01384]
  wg (117154909): protein Wnt-1-like [K03209]
  fz2 (117158389): frizzled-2-like [K02375]
  fz (117164108): frizzled-7-B [K02432]
  arr (117166031): low-density lipoprotein receptor-related protein 6 [K03068]
  dsh (117159276): segment polarity protein dishevelled homolog DVL-3-like isoform X1 [K02353]
  117166421: segment polarity protein dishevelled homolog DVL-3-like isoform X1 [K02353]
  117158776: protein kinase shaggy-like isoform X1 [K03083; EC 2.7.11.26]
  Axn (117156760): axin isoform X1 [K02157]
  117162117: uncharacterized protein LOC117162117 isoform X1 [K02085]
  117155596: histone acetyltransferase p300 isoform X1 [K04498; EC 2.3.1.48]
  alpha-Cat (117164503): catenin alpha isoform X1 [K05691]
  IKKbeta (117157967): inhibitor of nuclear factor kappa-B kinase subunit beta-like [K07209; EC 2.7.11.10]
  117164883: NF-kappa-B inhibitor cactus [K04734]
  Rel (117157794): nuclear factor NF-kappa-B p100 subunit isoform X1 [K02580]
  kibra (117155154): protein kibra isoform X1 [K16685]
  Mer (117161219): merlin isoform X1 [K16684]
  mats (117158304): MOB kinase activator-like 1 isoform X1 [K06685]
  wts (117157806): serine/threonine-protein kinase Warts-like [K08791; EC 2.7.11.1]
  hpo (117156138): serine/threonine-protein kinase 3 isoform X1 [K04412]
  117160444: scaffold protein salvador-like isoform X1 [K16686]
  yki (117156140): transcriptional coactivator YAP1 [K16687]
  scalloped (117164700): transcriptional enhancer factor TEF-1 isoform X1 [K09448]
  jub (117166271): LIM domain-containing protein jub [K16682]
  117154282: actin, clone 205-like [K05692]
  117154283: actin, clone 205-like [K05692]
  117154284: actin, muscle [K05692]
  117159407: actin-5C [K05692]
  117165392: actin, clone 403-like [K05692]
  cno (117153991): uncharacterized protein LOC117153991 isoform X1 [K05702]
  pyd (117156381): tight junction protein ZO-1 isoform X1 [K05701]
  Vinc (117157289): vinculin isoform X1 [K05700]
  Actn (117160960): alpha-actinin, sarcomeric isoform X1 [K05699]
  RhoGAPp190 (117156053): rho GTPase-activating protein 190 isoform X1 [K05732]
  Egfr (117157905): epidermal growth factor receptor isoform X1 [K04361; EC 2.7.10.1]
  Cad96Ca (117160544): tyrosine kinase receptor Cad96Ca-like [K04362; EC 2.7.10.1]
  Ras85D (117158146): ras-like protein 1 [K07827]
  117154840: ras-related protein M-Ras-like [K07831]
  Ras64B (117154462): ras-like protein 2 isoform X1 [K07830]
  Dsor1 (117161448): dual specificity mitogen-activated protein kinase kinase dSOR1 [K04368; EC 2.7.12.2]
  rl (117154079): mitogen-activated protein kinase 1 [K04371; EC 2.7.11.24]
  Lap1 (117161399): protein lap1-like isoform X1 [K12796]
  117153256: leucine-rich repeat protein SHOC-2-like [K19613]
  117155914: leucine-rich repeat protein soc-2 homolog [K19613]
  14-3-3zeta (117158411): 14-3-3 protein zeta isoform X1 [K16197]
  14-3-3epsilon (117162307): 14-3-3 protein epsilon [K06630]
  Hem (117160522): membrane-associated protein Hem [K05750]
  Abi (117158672): abl interactor 2 isoform X1 [K05751]
  Sra-1 (117163186): cytoplasmic FMR1-interacting protein [K05749]
  HSPC300 (117156616): probable protein BRICK1-B isoform X1 [K05752]
  Arp2 (117157317): actin-related protein 2 isoform X1 [K17260]
  Arp3 (117153421): actin-related protein 3 [K18584]
  Arpc1 (117153619): actin-related protein 2/3 complex subunit 1A-A isoform X1 [K05757]
  Arpc2 (117159709): probable actin-related protein 2/3 complex subunit 2 [K05758]
  Arpc3A (117156790): actin-related protein 2/3 complex subunit 3 [K05756]
  Arpc4 (117160901): actin-related protein 2/3 complex subunit 4 [K05755]
  Arpc5 (117154363): actin-related protein 2/3 complex subunit 5-C [K05754]
  117164902: uncharacterized protein LOC117164902 isoform X1 [K05725; EC 2.7.10.2]
  117166390: casein kinase I [K08957; EC 2.7.11.1]
  kuz (117160523): disintegrin and metalloproteinase domain-containing protein 10 isoform X1 [K06704; EC 3.4.24.81]
  117164369: disintegrin and metalloproteinase domain-containing protein 10-like [K06704; EC 3.4.24.81]
  117166445: disintegrin and metalloproteinase domain-containing protein 10-like isoform X1 [K06704; EC 3.4.24.81]
  Psn (117159360): presenilin-1 isoform X1 [K04505; EC 3.4.23.-]
  pen-2 (117156969): gamma-secretase subunit pen-2 [K06170]
  Nct (117157111): nicastrin isoform X1 [K06171]
  aph-1 (117162741): gamma-secretase subunit Aph-1 [K06172]
  117155714: serine/threonine-protein phosphatase alpha-2 isoform [K06269; EC 3.1.3.16]
  117158842: serine/threonine-protein phosphatase PP1-beta catalytic subunit isoform X1 [K06269; EC 3.1.3.16]
  dnt (117158520): tyrosine-protein kinase Drl-like [K05128; EC 2.7.10.1]
  117158648: tyrosine-protein kinase Drl isoform X1 [K05128; EC 2.7.10.1]
  Tao (117163936): serine/threonine-protein kinase Tao [K04429; EC 2.7.11.1]
  lic (117155197): dual specificity mitogen-activated protein kinase kinase 6 isoform X1 [K04432; EC 2.7.12.2]
  117163900: mitogen-activated protein kinase p38b-like isoform X1 [K04441; EC 2.7.11.24]
  Grd (117162166): gamma-aminobutyric acid receptor alpha-like [K05175]
  117165969: gamma-aminobutyric acid receptor alpha-like [K05175]
  Rdl (117158710): gamma-aminobutyric acid receptor subunit beta isoform X1 [K05181]
  Lcch3 (117165961): gamma-aminobutyric acid receptor subunit beta-like [K05181]
  Cad99C (117160464): cadherin-99C isoform X1 [K16500]
  117157703: uncharacterized protein LOC117157703 [K21877]
  Sans (117164974): Usher syndrome type-1G protein homolog isoform X1 [K21878]
  ck (117166731): myosin-VIIa isoform X1 [K10359]
  Myo61F (117154229): unconventional myosin IC isoform X1 [K10356]
  117156422: unconventional myosin-Ie-like isoform X1 [K10356]
  Myo31DF (117158416): unconventional myosin ID [K10356]
  117160918: unconventional myosin-XIX-like isoform X1 [K10356]
  117154715: LHFPL tetraspan subfamily member 2a protein [K23893]
  Lhfpl (117156214): LHFPL tetraspan subfamily member 5 protein [K23893]
  117158005: LHFPL tetraspan subfamily member 6 protein-like isoform X1 [K23893]
  117159714: uncharacterized protein LOC117159714 isoform X1 [K23907]
  117153480: transmembrane channel-like protein 3 isoform X1 [K21988]
  117157683: transmembrane channel-like protein 7 [K21988]
  117153886: calcium and integrin-binding family member 3 [K23837]
  ds (117164728): protein dachsous [K16507]
  ft (117153691): cadherin-related tumor suppressor [K16669]
  117156858: angiomotin-like protein 1 isoform X1 [K06104]
  117156499: uncharacterized protein LOC117156499 [K06091]
  117155417: arginine-glutamic acid dipeptide repeats protein-like isoform X1 [K05628]
  kug (117163321): fat-like cadherin-related tumor suppressor homolog isoform X1 [K16506]
  ena (117155551): protein enabled isoform X1 [K05746]
  stan (117156973): protocadherin-like wing polarity protein stan isoform X1 [K04600]
  Vang (117158085): vang-like protein 1 [K04510]
  117160621: prickle planar cell polarity protein 3-like isoform X1 [K04511]
  dgo (117158311): ankyrin repeat domain-containing protein 6 isoform X1 [K21435]
  DAAM (117163464): disheveled-associated activator of morphogenesis 1 isoform X1 [K04512]
  bsk (117164125): stress-activated protein kinase JNK isoform X1 [K04440; EC 2.7.11.24]

This pathway is Cadherin signaling - Bombus vancouverensis nearcticus.
KEGG pathway bvan04519
